Organism: Paenibacillus bovis. Proteins placed by automatic annotation (unreviewed entries).

Sub-pathway: 2-oxobutanoate from L-threonine
Step 1 of 1: threonine ammonia-lyase (EC 4.3.1.19). Genes: ilvA (AR543_06050, A0A172ZD88)
  L-threonine = 2-oxobutanoate + NH4(+) [RHEA:22108]

Sub-pathway: 2-oxobutanoate from pyruvate
Step 1 of 3: (R)-citramalate synthase (EC 2.3.3.21). Genes: AR543_10460 (A0A172ZFD8)
  pyruvate + acetyl-CoA + H2O = (3R)-citramalate + CoA + H(+) [RHEA:19045]

Sub-pathway: L-isoleucine from 2-oxobutanoate
Step 1 of 4: acetolactate synthase (EC 2.2.1.6). Genes: AR543_09155 (A0A172ZEV3), AR543_09150 (A0A172ZFV1)
  2 pyruvate + H(+) = (2S)-2-acetolactate + CO2 [RHEA:25249]
Step 2 of 4: ketol-acid reductoisomerase (NADP(+)) (EC 1.1.1.86); ketol-acid reductoisomerase [NAD(P)(+)] (EC 1.1.1.383). Genes: ilvC (AR543_09160, A0A172ZF53)
  (2R)-2,3-dihydroxy-3-methylbutanoate + NADP(+) = (2S)-2-acetolactate + NADPH + H(+) [RHEA:22068]
  (2R,3R)-2,3-dihydroxy-3-methylpentanoate + NADP(+) = (S)-2-ethyl-2-hydroxy-3-oxobutanoate + NADPH + H(+) [RHEA:13493]
Step 3 of 4: dihydroxy-acid dehydratase (EC 4.2.1.9). Genes: ilvD (AR543_19575, A0A172ZMP8)
  (2R,3R)-2,3-dihydroxy-3-methylpentanoate = (S)-3-methyl-2-oxopentanoate + H2O [RHEA:27694]
  (2R)-2,3-dihydroxy-3-methylbutanoate = 3-methyl-2-oxobutanoate + H2O [RHEA:24809]
Step 4 of 4: branched-chain-amino-acid transaminase (EC 2.6.1.42). Genes: AR543_01440 (A0A172ZB07)
  L-valine + 2-oxoglutarate = 3-methyl-2-oxobutanoate + L-glutamate [RHEA:24813]
  L-leucine + 2-oxoglutarate = 4-methyl-2-oxopentanoate + L-glutamate [RHEA:18321]
  L-isoleucine + 2-oxoglutarate = (S)-3-methyl-2-oxopentanoate + L-glutamate [RHEA:24801]

Pathway: L-isoleucine biosynthesis (amino-acid biosynthesis) in Paenibacillus bovis.
